EMBL GEMs Sphaerobacter thermophilus DSM 20745: Arginine and proline metabolism
Organism: Sphaerobacter thermophilus DSM 20745
34 reactions and 33 genes.
The model file names no subsystems; reactions are grouped by the subsystem or pathway that their identifiers have in BiGG, VMH, KEGG or MetaCyc, so a group may be only a fragment of its pathway.

1. Acetylornithine deacetylase (ACODA), EC 3.5.1.16
   N2-Acetyl-L-ornithine + H2O → Acetate + Ornithine  (cytosol)
   Genes: WP_012873137.1 or WP_083776110.1

2. Ornithine carbamoyltransferase (OCBT), EC 2.1.3.3
   Carbamoyl phosphate + Ornithine ⇌ L-Citrulline + H+ + Phosphate  (cytosol)
   Genes: WP_012872274.1

3. Argininosuccinate synthase (ARGSS), EC 6.3.4.5
   L-Aspartate + ATP + L-Citrulline → AMP + N(omega)-(L-Arginino)succinate + H+ + Diphosphate  (cytosol)
   Genes: WP_012873694.1 or WP_052295240.1

4. Argininosuccinate lyase (ARGSL), EC 4.3.2.1
   N(omega)-(L-Arginino)succinate ⇌ L-Arginine + Fumarate  (cytosol)
   Genes: WP_012870692.1 or WP_083776033.1

5. L Arginine pyruvate transaminase (ARUH), EC 2.6.1.84
   L-Arginine + Pyruvate ⇌ L-Alanine + 2-Oxoarginine  (cytosol)
   Genes: WP_012872692.1

6. Oxoarginine decarboxylase (OARGDC), EC 4.1.1.75
   H+ + 2-Oxoarginine → CO2 + 4-Guanidinobutanal  (cytosol)
   Genes: WP_012871492.1

7. 4 Guanidinobutanoate (GDBTALDH), EC 1.2.1.54
   H2O + NAD+ + 4-Guanidinobutanal → 2 H+ + NADH + 4 Guanidinobutanoate  (cytosol)

8. 4-Guanidinobutanoate amidinohydrolase (GUDBUTNAH), EC 3.5.3.7
   H2O + 4 Guanidinobutanoate → 4-Aminobutanoate + Urea  (cytosol)
   Genes: WP_012871129.1

9. 4-aminobutyrate transaminase (ABTA), EC 2.6.1.19
   4-Aminobutanoate + 2-Oxoglutarate → L-Glutamate + Succinic semialdehyde  (cytosol)
   Genes: WP_012872120.1 or WP_012872280.1 or WP_012873235.1 or WP_012873318.1 or WP_041398948.1

10. N-acetylglutamate synthase (ACGS), EC 2.3.1.1
   Acetyl-CoA + L-Glutamate → N-Acetyl-L-glutamate + CoA + H+  (cytosol)
   Genes: WP_012871313.1

11. Acetylglutamate kinase (ACGK), EC 2.7.2.8
   N-Acetyl-L-glutamate + ATP → N-Acetyl-L-glutamyl 5-phosphate + ADP  (cytosol)
   Genes: WP_012870705.1

12. N-acetyl-g-glutamyl-phosphate reductase (AGPR), EC 1.2.1.38
   N-Acetyl-L-glutamate 5-semialdehyde + NADP+ + Phosphate ⇌ N-Acetyl-L-glutamyl 5-phosphate + H+ + NADPH  (cytosol)
   Genes: WP_012870703.1

13. Acetylornithine transaminase (ACOTA), EC 2.6.1.11
   N2-Acetyl-L-ornithine + 2-Oxoglutarate ⇌ N-Acetyl-L-glutamate 5-semialdehyde + L-Glutamate  (cytosol)
   Genes: WP_012870706.1

14. N-acetylornithine deacetylase (NACODA)
   N-Acetyl-L-glutamate 5-semialdehyde + H2O → Acetate + L-Glutamate 5-semialdehyde  (cytosol)
   Genes: WP_012873137.1 or WP_083776110.1

15. L-glutamate 5-semialdehyde dehydratase (spontaneous) (G5SADs)
   L-Glutamate 5-semialdehyde → 1-Pyrroline-5-carboxylate + H+ + H2O  (cytosol)
   Genes: none (spontaneous)

16. 1-pyrroline-5-carboxylate dehydrogenase (P5CD), EC 1.5.1.12
   1-Pyrroline-5-carboxylate + 2 H2O + NAD+ → L-Glutamate + H+ + NADH  (cytosol)
   Genes: WP_012873935.1

17. 2-keto-4-methylthiobutyrate transamination (UNK3), EC 2.6.1.5, 2.6.1.57
   L-Glutamate + 2-keto-4-methylthiobutyrate → 2-Oxoglutarate + L-Methionine  (cytosol)
   Genes: WP_012873862.1

18. Putrescine Transaminase (PTRCTA), EC 2.6.1.82
   2-Oxoglutarate + Putrescine → 4-Aminobutanal + L-Glutamate  (cytosol)
   Genes: WP_012872120.1

19. Aminobutyraldehyde dehydrogenase (ABUTD), EC 1.2.1.3
   4-Aminobutanal + H2O + NAD+ → 4-Aminobutanoate + 2 H+ + NADH  (cytosol)
   Genes: WP_012870845.1

20. Pyrroline-5-carboxylate reductase (P5CR), EC 1.5.1.2
   1-Pyrroline-5-carboxylate + 2 H+ + NADPH → NADP+ + L-Proline  (cytosol)
   Genes: WP_041400769.1

21. Proline dehydrogenase (PROD2), EC 1.5.99.8
   FAD + L-Proline → 1-Pyrroline-5-carboxylate + FADH2 + H+  (cytosol)
   Genes: WP_012873083.1

22. Pyrroline-5-carboxylate reductase(nadh) (P5CRx), EC 1.5.99.8
   1-Pyrroline-5-carboxylate + 2 H+ + NADH → NAD+ + L-Proline  (cytosol)
   Genes: WP_041400769.1

23. Succinate-semialdehyde dehydrogenase (NAD) (SSALx), EC 1.2.1.24
   H2O + NAD+ + Succinic semialdehyde → 2 H+ + NADH + Succinate  (cytosol)
   Genes: WP_052295408.1

24. Succinate-semialdehyde dehydrogenase (NADP) (SSALy), EC 1.2.1.79
   H2O + NADP+ + Succinic semialdehyde → 2 H+ + NADPH + Succinate  (cytosol)
   Genes: WP_012872134.1

25. Ornithine cyclodeaminase (ORNCD), EC 4.3.1.12
   Ornithine → Ammonium + L-Proline  (cytosol)
   Genes: WP_012871718.1

26. Adenosylmethionine decarboxylase (ADMDC), EC 4.1.1.50
   S-Adenosyl-L-methionine + H+ → S-Adenosylmethioninamine + CO2  (cytosol)

27. Spermidine synthase (SPMS), EC 2.5.1.16
   S-Adenosylmethioninamine + Putrescine → 5-Methylthioadenosine + H+ + Spermidine  (cytosol)
   Genes: WP_012871665.1

28. 5  methylthioadenosine phosphorylase (MTAP), EC 2.4.2.28
   5-Methylthioadenosine + Phosphate → Adenine + 5-Methylthio-5-deoxy-D-ribose 1-phosphate  (cytosol)
   Genes: WP_012871644.1

29. 5-methylthioribose-1-phosphate isomerase (MTRI), EC 5.3.1.23
   5-Methylthio-5-deoxy-D-ribose 1-phosphate ⇌ 5-Methylthio-5-deoxy-D-ribulose 1-phosphate  (cytosol)
   Genes: WP_012871603.1

30. 5-Methylthio-5-deoxy-D-ribulose 1-phosphate dehydratase (MDRPD), EC 4.2.1.109
   5-Methylthio-5-deoxy-D-ribulose 1-phosphate → H2O + 2,3-diketo-5-methylthio-1-phosphopentane  (cytosol)

31. 2,3-diketo-5-methylthio-1-phosphopentane degradation reaction (DKMPPD3)
   3 H2O + 2 NAD+ + 2,3-diketo-5-methylthio-1-phosphopentane → Formate + 4 H+ + 2 NADH + Phosphate + 2-keto-4-methylthiobutyrate  (cytosol)

32. Agmatinase (AGMT), EC 3.5.3.11
   Agmatine + H2O → Putrescine + Urea  (cytosol)
   Genes: WP_012872755.1

33. Arginine decarboxylase (ARGDCpp), EC 4.1.1.19
   L-Arginine + H+ → Agmatine + CO2  (periplasm)

34. Carbamoyl-phosphate synthase (glutamine-hydrolysing) (CBPS), EC 6.3.5.5
   2 ATP + L-Glutamine + H2O + Bicarbonate → 2 ADP + Carbamoyl phosphate + L-Glutamate + 2 H+ + Phosphate  (cytosol)
   Genes: WP_012871419.1 and WP_012871420.1

Genes: WP_012872120.1, WP_012872280.1, WP_012873235.1, WP_012873318.1, WP_041398948.1, WP_012870845.1, WP_012870705.1, WP_012871313.1, WP_012873137.1, WP_083776110.1, WP_012870706.1, WP_012872755.1, WP_012870703.1, WP_012870692.1, WP_083776033.1, WP_012873694.1, WP_052295240.1, WP_012872692.1, WP_012871419.1, WP_012871420.1, WP_012871129.1, WP_012871644.1, WP_012871603.1, WP_012871492.1, WP_012872274.1, WP_012871718.1, WP_012873935.1, WP_041400769.1, WP_012873083.1, WP_012871665.1, WP_052295408.1, WP_012872134.1, WP_012873862.1